Hexose metabolism in Trinickia dabaoshanensis

Class: Carbohydrate metabolism. Proteins placed by automatic annotation (unreviewed entries).

Member: aldose 1-epimerase (EC 5.1.3.3). Genes: C0Z18_04670 (A0A2N7VZL6), C0Z18_01635 (A0A2N7W3A2)
  alpha-D-glucose = beta-D-glucose [RHEA:10264]
